Tyrosine metabolism in unclassified RF39 Mollicutes (metagenomic species pangenome msp_1232)
Subsystem of Gut microbiome atlas model msp_1232, a genome-scale metabolic model of unclassified RF39 Mollicutes (metagenomic species pangenome msp_1232). It holds 4 reactions.
The model file names no subsystems; reactions are grouped by the subsystem or pathway that their identifiers have in BiGG, VMH, KEGG or MetaCyc, so a group may be only a fragment of its pathway.

1. Homogentisate:oxygen 1,2-oxidoreductase (decyclizing) (rxn01825), EC 1.13.11.5
   O2 + Homogentisate → H+ + 4-Maleylacetoacetate  (cytosol)

2. 4-Maleylacetoacetate cis-trans-isomerase (rxn02276), EC 5.2.1.2
   4-Maleylacetoacetate ⇌ Fumarylacetoacetate  (cytosol)

3. 4-Fumarylacetoacetate fumarylhydrola (rxn00993), EC 3.7.1.2
   H2O + Fumarylacetoacetate → H+ + Fumarate + Acetoacetate  (cytosol)

4. 3,4-Dihydroxyphenylethyleneglycol:NAD+ oxidoreductase (rxn03333), EC 1.1.1.1
   NADH + H+ + 3,4-Dihydroxymandelaldehyde → NAD + 3,4-Dihydroxyphenylethyleneglycol  (cytosol)